RNA biosynthesis > transcriptional regulation > bZIP  transcription factor superfamily > transcription factor (HY5)
Aegilops tauschii, MapMan bin assignment (PLAZA 5.0)

Identifier: 15.5.4.3
Parent bin: RNA biosynthesis > transcriptional regulation > bZIP  transcription factor superfamily

Genes assigned to this bin (2):
- AET7Gv20868100
- AET3Gv20281900
